L-histidine biosynthesis in Methylomonas koyamae

Class: Amino-acid biosynthesis. Proteins placed by automatic annotation (unreviewed entries).

Sub-pathway: L-histidine from 5-phospho-alpha-D-ribose 1-diphosphate
Step 1 of 9: ATP phosphoribosyltransferase (EC 2.4.2.17). Genes: hisG (A1355_17320, A0A177PEN0)
  1-(5-phospho-beta-D-ribosyl)-ATP + diphosphate = 5-phospho-alpha-D-ribose 1-diphosphate + ATP [RHEA:18473]
Step 2 of 9: phosphoribosyl-ATP diphosphatase (EC 3.6.1.31). Genes: hisE (A1355_06715, A0A177NIJ7)
  1-(5-phospho-beta-D-ribosyl)-ATP + H2O = 1-(5-phospho-beta-D-ribosyl)-5'-AMP + diphosphate + H(+) [RHEA:22828]
Step 3 of 9: phosphoribosyl-AMP cyclohydrolase (EC 3.5.4.19); phosphoribosyl-ATP diphosphatase (EC 3.6.1.31). Genes: hisI (A1355_07225, A0A177NIE9)
  1-(5-phospho-beta-D-ribosyl)-5'-AMP + H2O = 1-(5-phospho-beta-D-ribosyl)-5-[(5-phospho-beta-D-ribosylamino)methylideneamino]imidazole-4-carboxamide [RHEA:20049]
  1-(5-phospho-beta-D-ribosyl)-ATP + H2O = 1-(5-phospho-beta-D-ribosyl)-5'-AMP + diphosphate + H(+) [RHEA:22828]
Step 4 of 9: 1-(5-phosphoribosyl)-5-[(5-phosphoribosylamino)methylideneamino]imidazole-4-carboxamide isomerase (EC 5.3.1.16). Genes: hisA (A1355_07235, A0A177NI77)
  1-(5-phospho-beta-D-ribosyl)-5-[(5-phospho-beta-D-ribosylamino)methylideneamino]imidazole-4-carboxamide = 5-[(5-phospho-1-deoxy-D-ribulos-1-ylimino)methylamino]-1-(5-phospho-beta-D-ribosyl)imidazole-4-carboxamide [RHEA:15469]
Step 5 of 9: imidazole glycerol-phosphate synthase (EC 4.3.2.10). Genes: hisF (A1355_07230, A0A177NKN8)
  5-[(5-phospho-1-deoxy-D-ribulos-1-ylimino)methylamino]-1-(5-phospho-beta-D-ribosyl)imidazole-4-carboxamide + L-glutamine = D-erythro-1-(imidazol-4-yl)glycerol 3-phosphate + 5-amino-1-(5-phospho-beta-D-ribosyl)imidazole-4-carboxamide + L-glutamate + H(+) [RHEA:24793]
Step 5 of 9: imidazole glycerol-phosphate synthase (EC 4.3.2.10); glutaminase (EC 3.5.1.2). Genes: hisH (A1355_07240, A0A177NKM9)
  5-[(5-phospho-1-deoxy-D-ribulos-1-ylimino)methylamino]-1-(5-phospho-beta-D-ribosyl)imidazole-4-carboxamide + L-glutamine = D-erythro-1-(imidazol-4-yl)glycerol 3-phosphate + 5-amino-1-(5-phospho-beta-D-ribosyl)imidazole-4-carboxamide + L-glutamate + H(+) [RHEA:24793]
  L-glutamine + H2O = L-glutamate + NH4(+) [RHEA:15889]
Step 6 of 9: imidazoleglycerol-phosphate dehydratase (EC 4.2.1.19). Genes: hisB (A1355_07245, A0A177NL50)
  D-erythro-1-(imidazol-4-yl)glycerol 3-phosphate = 3-(imidazol-4-yl)-2-oxopropyl phosphate + H2O [RHEA:11040]
Step 7 of 9: histidinol-phosphate transaminase (EC 2.6.1.9). Genes: hisC (A1355_13575, A0A177N5T2), hisC (A1355_03445, A0A177NQ42)
  L-histidinol phosphate + 2-oxoglutarate = 3-(imidazol-4-yl)-2-oxopropyl phosphate + L-glutamate [RHEA:23744]
Step 9 of 9: histidinol dehydrogenase (EC 1.1.1.23). Genes: hisD (A1355_17325, A0A177PES9)
  L-histidinol + 2 NAD(+) + H2O = L-histidine + 2 NADH + 3 H(+) [RHEA:20641]
